Pathway: One carbon pool by folate - Pseudomonas antarctica
KEGG pathway panr00670
Organism: Pseudomonas antarctica (Prokaryotes > Bacteria > other Gammaproteobacteria > Pseudomonas)
Genes are placed on KEGG's reference pathway by orthology. The organism may not use every step.
Class: Metabolism > Metabolism of cofactors and vitamins

[Betaine biosynthesis, choline => betaine (module M00555, complete in this genome)]
1) Choline => Betaine aldehyde. Choline + Acceptor <=> Betaine aldehyde + Reduced acceptor (R01025, EC 1.1.99.1). Catalysed by choline dehydrogenase: A7J50_5412.
2) Betaine aldehyde => Betaine. Betaine aldehyde + NAD+ + H2O <=> Betaine + NADH + 2 H+ (R02565, EC 1.2.1.8). Catalysed by betaine-aldehyde dehydrogenase: A7J50_1625, A7J50_5411. Alternatively: Betaine aldehyde + NADP+ + H2O <=> Betaine + NADPH + 2 H+ (R02566, EC 1.2.1.8). Catalysed by betaine-aldehyde dehydrogenase: A7J50_1625, A7J50_5411.

[Cysteine biosynthesis, homocysteine + serine => cysteine (module M00338, complete in this genome)]
1) L-Serine + L-Homocysteine => L-Cystathionine. L-Serine + L-Homocysteine <=> L-Cystathionine + H2O (R01290, EC 4.2.1.22). Catalysed by cystathionine beta-synthase: A7J50_3129.
2) L-Cystathionine => L-Cysteine. L-Cystathionine + H2O <=> L-Cysteine + Ammonia + 2-Oxobutanoate (R01001, EC 4.4.1.1). Catalysed by cystathionine gamma-lyase: A7J50_3130.

[Methionine degradation (module M00035, partly present)]
1) L-Methionine => S-Adenosyl-L-methionine. Orthophosphate + Diphosphate + S-Adenosyl-L-methionine <=> ATP + L-Methionine + H2O (R00177, EC 2.5.1.6). Catalysed by S-adenosylmethionine synthetase: A7J50_5435.
2) S-Adenosyl-L-methionine => S-Adenosyl-L-homocysteine. Reaction R04858. No gene is listed for this step.
3) S-Adenosyl-L-homocysteine => L-Homocysteine. S-Adenosyl-L-homocysteine + H2O <=> Adenosine + L-Homocysteine (R00192, EC 3.13.2.1). Catalysed by adenosylhomocysteinase: A7J50_5446.
4) L-Serine + L-Homocysteine => L-Cystathionine. Reaction R01290 (A7J50_3129), as in step 1 of module M00338.

[C1-unit interconversion, prokaryotes (module M00140, partly present)]
1) Tetrahydrofolate <=> 5,10-Methylenetetrahydrofolate. 5,10-Methylenetetrahydrofolate + Glycine + H2O <=> Tetrahydrofolate + L-Serine (R00945, EC 2.1.2.1). Catalysed by glycine hydroxymethyltransferase: A7J50_5054, A7J50_5380.
2) 5,10-Methylenetetrahydrofolate <=> 5,10-Methenyltetrahydrofolate. 5,10-Methylenetetrahydrofolate + NADP+ <=> 5,10-Methenyltetrahydrofolate + NADPH (R01220, EC 1.5.1.5). Catalysed by methylenetetrahydrofolate dehydrogenase (NADP+) / methenyltetrahydrofolate cyclohydrolase: A7J50_3586.
3) 5,10-Methenyltetrahydrofolate <=> 10-Formyltetrahydrofolate. 5,10-Methenyltetrahydrofolate + H2O <=> 10-Formyltetrahydrofolate + H+ (R01655, EC 3.5.4.9). Catalysed by methylenetetrahydrofolate dehydrogenase (NADP+) / methenyltetrahydrofolate cyclohydrolase: A7J50_3586.
4) 10-Formyltetrahydrofolate <=> Tetrahydrofolate. Reaction R00943. No gene is listed for this step.

[Further reactions]
- 5-Methyltetrahydrofolate <=> Tetrahydrofolate. 5-Methyltetrahydrofolate + L-Homocysteine <=> Tetrahydrofolate + L-Methionine (R00946, EC 2.1.1.13). Catalysed by 5-methyltetrahydrofolate--homocysteine methyltransferase: A7J50_2427.
- Tetrahydrofolate <=> 5,10-Methylenetetrahydrofolate. [Protein]-S8-aminomethyldihydrolipoyllysine + Tetrahydrofolate <=> Dihydrolipoylprotein + 5,10-Methylenetetrahydrofolate + Ammonia (R04125, EC 2.1.2.10). Catalysed by glycine cleavage system T protein (aminomethyltransferase): A7J50_4661, A7J50_5605.
- 5,10-Methylenetetrahydrofolate <=> Dihydrofolate. dUMP + 5,10-Methylenetetrahydrofolate <=> Dihydrofolate + dTMP (R02101, EC 2.1.1.45). Catalysed by thymidylate synthase: A7J50_5542.
- Dihydrofolate <=> Tetrahydrofolate. Tetrahydrofolate + NAD+ <=> Dihydrofolate + NADH + H+ (R00936, EC 1.5.1.3). Catalysed by dihydrofolate reductase: A7J50_5531; dihydromonapterin reductase / dihydrofolate reductase: A7J50_4901.
- Dihydrofolate <=> Tetrahydrofolate. Tetrahydrofolate + NADP+ <=> Dihydrofolate + NADPH + H+ (R00939, EC 1.5.1.3). Catalysed by dihydrofolate reductase: A7J50_5531; dihydromonapterin reductase / dihydrofolate reductase: A7J50_4901.
- 5,10-Methylenetetrahydrofolate => 5-Methyltetrahydrofolate. 5-Methyltetrahydrofolate + NAD+ <=> 5,10-Methylenetetrahydrofolate + NADH + H+ (R07168, EC 1.5.1.54). Catalysed by methylenetetrahydrofolate reductase (NADH): A7J50_5447.
- 5,10-Methenyltetrahydrofolate => Folinic acid. Folinic acid <=> 5,10-Methenyltetrahydrofolate + H2O (R02300, EC 2.1.2.10). Catalysed by glycine cleavage system T protein (aminomethyltransferase): A7J50_4661, A7J50_5605.
- Folinic acid => 5,10-Methenyltetrahydrofolate. ATP + Folinic acid + H+ <=> ADP + Orthophosphate + 5,10-Methenyltetrahydrofolate (R02301, EC 6.3.3.2). Catalysed by 5-formyltetrahydrofolate cyclo-ligase: A7J50_5615.
- 5,10-Methenyltetrahydrofolate => Tetrahydrofolate. 5'-Phosphoribosylglycinamide + 5,10-Methenyltetrahydrofolate + H2O <=> 5'-Phosphoribosyl-N-formylglycinamide + Tetrahydrofolate (R04326, EC 2.1.2.2). Catalysed by phosphoribosylglycinamide formyltransferase 1: A7J50_4179.
- 10-Formyltetrahydrofolate => Tetrahydrofolate. 10-Formyltetrahydrofolate + H2O <=> Formate + Tetrahydrofolate (R00944, EC 3.5.1.10). Catalysed by formyltetrahydrofolate deformylase: A7J50_4707, A7J50_5375.
- 10-Formyltetrahydrofolate <=> Tetrahydrofolate. 10-Formyltetrahydrofolate + 5'-Phosphoribosylglycinamide <=> Tetrahydrofolate + 5'-Phosphoribosyl-N-formylglycinamide (R04325, EC 2.1.2.2). Catalysed by phosphoribosylglycinamide formyltransferase 1: A7J50_4179.
- 10-Formyltetrahydrofolate <=> Tetrahydrofolate. 10-Formyltetrahydrofolate + 1-(5'-Phosphoribosyl)-5-amino-4-imidazolecarboxamide <=> Tetrahydrofolate + 1-(5'-Phosphoribosyl)-5-formamido-4-imidazolecarboxamide (R04560, EC 2.1.2.3). Catalysed by phosphoribosylaminoimidazolecarboxamide formyltransferase / IMP cyclohydrolase: A7J50_0594.
- Folate => Tetrahydrofolate. Tetrahydrofolate + 2 NAD+ <=> Folate + 2 NADH + 2 H+ (R00937, EC 1.5.1.3). Catalysed by dihydrofolate reductase: A7J50_5531.
- Folate => Tetrahydrofolate. Tetrahydrofolate + 2 NADP+ <=> Folate + 2 NADPH + 2 H+ (R00940, EC 1.5.1.3). Catalysed by dihydrofolate reductase: A7J50_5531.
- Folate <=> Dihydrofolate. Dihydrofolate + NAD+ <=> Folate + NADH + H+ (R02235, EC 1.5.1.3). Catalysed by dihydrofolate reductase: A7J50_5531.
- Folate <=> Dihydrofolate. Dihydrofolate + NADP+ <=> Folate + NADPH + H+ (R02236, EC 1.5.1.3). Catalysed by dihydrofolate reductase: A7J50_5531.

[Other genes on the map]
- A7J50_4659: Glycine dehydrogenase [K00281; EC 1.4.4.2]
- A7J50_1956: Dihydrolipoyl dehydrogenase [K00382; EC 1.8.1.4]
- A7J50_3622: dihydrolipoamide dehydrogenase [K00382; EC 1.8.1.4]
- A7J50_4658: Glycine cleavage system H protein [K02437]
- A7J50_5604: glycine cleavage system protein H [K02437]

[Modules complete in this genome]
- Tetrahydrofolate biosynthesis, GTP => THF (M00126)
- Cysteine biosynthesis, homocysteine + serine => cysteine (M00338)
- Betaine biosynthesis, choline => betaine (M00555)
- Glycine cleavage system (M00621)
